Organism: Ananas comosus. Proteins placed by automatic annotation (unreviewed entries).

Sub-pathway: iminoaspartate from L-aspartate (oxidase route)
Step 1 of 1: L-aspartate oxidase (EC 1.4.3.16). Genes: LOC109728030 (A0A6P5H1H6)
  L-aspartate + O2 = iminosuccinate + H2O2 [RHEA:25876]

Sub-pathway: nicotinate D-ribonucleotide from nicotinate
Step 1 of 1: nicotinate phosphoribosyltransferase (EC 6.3.4.21). Genes: LOC109710528 (A0A6P5EY59), LOC109726684 (A0A6P5GTN3), LOC109725891 (A0A6P5GYV5)
  5-phospho-alpha-D-ribose 1-diphosphate + nicotinate + ATP + H2O = nicotinate beta-D-ribonucleotide + ADP + phosphate + diphosphate [RHEA:36163]

Sub-pathway: quinolinate from iminoaspartate
Step 1 of 1: quinolinate synthase (EC 2.5.1.72). Genes: LOC109723294 (A0A6P5GGX4)
  iminosuccinate + dihydroxyacetone phosphate = quinolinate + phosphate + 2 H2O + H(+) [RHEA:25888]

Sub-pathway: nicotinate D-ribonucleotide from quinolinate
Step 1 of 1: nicotinate-nucleotide diphosphorylase (carboxylating) (EC 2.4.2.19). Genes: LOC109703661 (A0A6P5E9W2)
  nicotinate beta-D-ribonucleotide + CO2 + diphosphate = quinolinate + 5-phospho-alpha-D-ribose 1-diphosphate + 2 H(+) [RHEA:12733]

Sub-pathway: deamido-NAD(+) from nicotinate D-ribonucleotide
Step 1 of 1: nicotinate-nucleotide adenylyltransferase (EC 2.7.7.18); nicotinamide-nucleotide adenylyltransferase (EC 2.7.7.1). Genes: LOC109729027 (A0A199URT8)
  nicotinate beta-D-ribonucleotide + ATP + H(+) = deamido-NAD(+) + diphosphate [RHEA:22860]
  beta-nicotinamide D-ribonucleotide + ATP + H(+) = diphosphate + NAD(+) [RHEA:21360]

Sub-pathway: NAD(+) from deamido-NAD(+) (L-Gln route)
Step 1 of 1: NAD(+) synthase (glutamine-hydrolyzing) (EC 6.3.5.1). Genes: LOC109722860 (A0A6P5GF83)
  deamido-NAD(+) + L-glutamine + ATP + H2O = L-glutamate + AMP + diphosphate + NAD(+) + H(+) [RHEA:24384]

Not placed at a step:
Other members. Genes: LOC109703661 (A0A6P5EEL3)

Pathway: NAD(+) biosynthesis (cofactor biosynthesis) in Ananas comosus.
